One subsystem of EMBL GEMs Modestobacter marinus BC501, a genome-scale metabolic model of Modestobacter marinus BC501: 3 reactions and 2 genes.
The model file names no subsystems; reactions are grouped by the subsystem or pathway that their identifiers have in BiGG, VMH, KEGG or MetaCyc, so a group may be only a fragment of its pathway.

reaction | equation | compartment | EC | gene rule | PMID
Galactose 1 phosphate uridylyltransferase | Alpha-D-Galactose 1-phosphate + H+ + UTP ⇌ Diphosphate + UDPgalactose | cytosol | 2.7.7.64 | WP_014742561.1 | -
Beta-glucuronidase (tryptophanyl) | H2O + Tryptophanyl-beta-D-glucuronide → D-Glucuronate + H+ + L-Tryptophan | cytosol | - | WP_014740227.1 | -
Glucuronosyltransferase (tryptophanyl) | L-Tryptophan + UDP-D-glucuronate ⇌ UDP + Tryptophanyl-beta-D-glucuronide | cytosol | - | - | -

Subsystem: Galactose metabolism